MapMan bin: Protein homeostasis > ubiquitin-proteasome system > ubiquitin-fold protein deconjugation > RUB deconjugation > COP9 signalosome complex > component CSN4
Species: Carpinus fangiana
Database: MapMan bin assignment (PLAZA 5.0)
Identifier: 19.2.3.3.1.4
Parent bin: Protein homeostasis > ubiquitin-proteasome system > ubiquitin-fold protein deconjugation > RUB deconjugation > COP9 signalosome complex

Genes assigned to this bin (2):
- Cfa018135
- Cfa024373
